RNA processing > pre-mRNA splicing > U12-type-intron-specific minor spliceosome > U11/U12 small nuclear ribonucleoprotein particle (snRNP) > RNA chaperone (U11/U12-31K)
Lupinus albus, MapMan bin assignment (PLAZA 5.0)

Identifier: 16.2.4.2.3
Parent bin: RNA processing > pre-mRNA splicing > U12-type-intron-specific minor spliceosome > U11/U12 small nuclear ribonucleoprotein particle (snRNP)

Genes assigned to this bin (1):
- Lalb_Chr18g0048181
